Betaine biosynthesis via choline pathway in Burkholderia diffusa

Class: Amine and polyamine biosynthesis. Proteins placed by automatic annotation (unreviewed entries).

Sub-pathway: betaine from betaine aldehyde
Step 1 of 1: betaine-aldehyde dehydrogenase (EC 1.2.1.8); choline dehydrogenase (EC 1.1.99.1). Genes: betA (BDI24065_01072, A0A6P2I5H5)
  betaine aldehyde + NAD(+) + H2O = glycine betaine + NADH + 2 H(+) [RHEA:15305]
  choline + A = betaine aldehyde + AH2 [RHEA:17433]
Step 1 of 1: betaine-aldehyde dehydrogenase (EC 1.2.1.8). Genes: betB (BDI24065_01073, A0A6P2I947)
  betaine aldehyde + NAD(+) + H2O = glycine betaine + NADH + 2 H(+) [RHEA:15305]
  betaine aldehyde + NADP(+) + H2O = glycine betaine + NADPH + 2 H(+) [RHEA:30067]

Not placed at a step:
Other members. Genes: betI (BDI24065_01074, A0A6P2I5J3)
